L-phenylalanine degradation in Paraburkholderia panacisoli

Class: Amino-acid degradation. Proteins placed by automatic annotation (unreviewed entries).

Sub-pathway: acetoacetate and fumarate from L-phenylalanine
Step 1 of 6: phenylalanine 4-monooxygenase (EC 1.14.16.1). Genes: FVF58_11525 (A0A5B0HBU5)
  (6R)-L-erythro-5,6,7,8-tetrahydrobiopterin + L-phenylalanine + O2 = (4aS,6R)-4a-hydroxy-L-erythro-5,6,7,8-tetrahydrobiopterin + L-tyrosine [RHEA:20273]
Step 4 of 6: homogentisate 1,2-dioxygenase (EC 1.13.11.5). Genes: hmgA (FVF58_44730, A0A5B0G6U7)
  homogentisate + O2 = 4-maleylacetoacetate + H(+) [RHEA:15449]

Not placed at a step:
Other members. Genes: fahA (FVF58_44735, A0A5B0G8W4), fahA (FVF58_34565, A0A5B0GKH1)
